Glyoxylate cycle in Vigna radiata var. radiata

Class: Carbohydrate metabolism. Proteins placed by automatic annotation (unreviewed entries).

Sub-pathway: (S)-malate from isocitrate
Step 1 of 2: isocitrate lyase (EC 4.1.3.1). Genes: LOC106754322 (A0A3Q0ET89)
  D-threo-isocitrate = glyoxylate + succinate [RHEA:13245]
Step 2 of 2: malate synthase (EC 2.3.3.9). Genes: LOC106768605 (A0A1S3UTA6), LOC106766317 (A0A3Q0F6P3)
  glyoxylate + acetyl-CoA + H2O = (S)-malate + CoA + H(+) [RHEA:18181]
